Organism: Malus domestica
Source: PlantRegMap (part 1 of 2)
Method: promoter scan with the factor's binding motif, no further support

Genes with the motif in their promoter (2499):
MDP0000003570, MDP0000007676, MDP0000007682, MDP0000020317, MDP0000021756, MDP0000025413, MDP0000026529, MDP0000029783, MDP0000031223, MDP0000037251, MDP0000037777, MDP0000039357, MDP0000039359, MDP0000044356, MDP0000045577, MDP0000045740, MDP0000054764, MDP0000056935, MDP0000061330, MDP0000061332, MDP0000065154, MDP0000066637, MDP0000074782, MDP0000087507, MDP0000088953,
MDP0000090045, MDP0000091523, MDP0000105689, MDP0000118779, MDP0000119031, MDP0000119068, MDP0000119246, MDP0000119267, MDP0000119275, MDP0000119296, MDP0000119360, MDP0000119386, MDP0000119422, MDP0000119559, MDP0000119637, MDP0000119722, MDP0000119800, MDP0000120175, MDP0000120224, MDP0000120572, MDP0000120668, MDP0000120775, MDP0000120872, MDP0000120904, MDP0000121035,
MDP0000121175, MDP0000121179, MDP0000121539, MDP0000121840, MDP0000121853, MDP0000121977, MDP0000121997, MDP0000122064, MDP0000122193, MDP0000122376, MDP0000122382, MDP0000122522, MDP0000122651, MDP0000122747, MDP0000122929, MDP0000122935, MDP0000123133, MDP0000123429, MDP0000123443, MDP0000123467, MDP0000123604, MDP0000123646, MDP0000123802, MDP0000123817, MDP0000123832,
MDP0000124256, MDP0000124311, MDP0000124420, MDP0000124477, MDP0000124507, MDP0000124781, MDP0000124829, MDP0000124868, MDP0000125021, MDP0000125201, MDP0000125237, MDP0000125336, MDP0000125344, MDP0000125404, MDP0000125405, MDP0000125413, MDP0000125683, MDP0000125856, MDP0000126259, MDP0000126361, MDP0000126567, MDP0000126770, MDP0000126807, MDP0000126850, MDP0000127024,
MDP0000127093, MDP0000127125, MDP0000127134, MDP0000127183, MDP0000127521, MDP0000127549, MDP0000127763, MDP0000127773, MDP0000127780, MDP0000127807, MDP0000127989, MDP0000127993, MDP0000128075, MDP0000128082, MDP0000128265, MDP0000128558, MDP0000128581, MDP0000128679, MDP0000128896, MDP0000129004, MDP0000129028, MDP0000129316, MDP0000129396, MDP0000129617, MDP0000129665,
MDP0000129744, MDP0000129839, MDP0000130060, MDP0000130090, MDP0000130133, MDP0000130368, MDP0000130583, MDP0000131032, MDP0000131079, MDP0000131115, MDP0000131269, MDP0000131342, MDP0000131461, MDP0000131527, MDP0000131540, MDP0000131548, MDP0000131550, MDP0000131641, MDP0000132157, MDP0000132216, MDP0000132381, MDP0000132535, MDP0000132641, MDP0000132671, MDP0000132870,
MDP0000132890, MDP0000132990, MDP0000133198, MDP0000133203, MDP0000133340, MDP0000133504, MDP0000133853, MDP0000134273, MDP0000134283, MDP0000134828, MDP0000134868, MDP0000134918, MDP0000135063, MDP0000135096, MDP0000135143, MDP0000135159, MDP0000135234, MDP0000135472, MDP0000135530, MDP0000135567, MDP0000135572, MDP0000135718, MDP0000135860, MDP0000136086, MDP0000136096,
MDP0000136163, MDP0000136185, MDP0000136272, MDP0000136380, MDP0000136407, MDP0000136691, MDP0000136709, MDP0000136836, MDP0000136959, MDP0000137006, MDP0000137090, MDP0000137339, MDP0000137411, MDP0000137656, MDP0000137703, MDP0000137733, MDP0000137841, MDP0000137993, MDP0000138081, MDP0000138182, MDP0000138233, MDP0000138246, MDP0000138293, MDP0000138435, MDP0000138452,
MDP0000138462, MDP0000138500, MDP0000138785, MDP0000138795, MDP0000138901, MDP0000138902, MDP0000138927, MDP0000139048, MDP0000139075, MDP0000139087, MDP0000139211, MDP0000139304, MDP0000139369, MDP0000139550, MDP0000139809, MDP0000139961, MDP0000139988, MDP0000140066, MDP0000140067, MDP0000140162, MDP0000140187, MDP0000140221, MDP0000140229, MDP0000140475, MDP0000140589,
MDP0000140596, MDP0000140788, MDP0000140831, MDP0000141160, MDP0000141329, MDP0000141390, MDP0000141409, MDP0000141448, MDP0000141494, MDP0000141910, MDP0000142022, MDP0000142079, MDP0000142084, MDP0000142188, MDP0000142235, MDP0000142237, MDP0000142456, MDP0000142734, MDP0000142785, MDP0000142966, MDP0000143048, MDP0000143092, MDP0000143093, MDP0000143111, MDP0000143334,
MDP0000143379, MDP0000143709, MDP0000143712, MDP0000143851, MDP0000143980, MDP0000144188, MDP0000144313, MDP0000144348, MDP0000144525, MDP0000144712, MDP0000144922, MDP0000145045, MDP0000145097, MDP0000145321, MDP0000145358, MDP0000145423, MDP0000145425, MDP0000145440, MDP0000145452, MDP0000145790, MDP0000145996, MDP0000146068, MDP0000146244, MDP0000146509, MDP0000146568,
MDP0000146594, MDP0000146639, MDP0000146812, MDP0000147238, MDP0000147241, MDP0000147286, MDP0000147322, MDP0000147485, MDP0000147571, MDP0000147596, MDP0000147664, MDP0000147938, MDP0000148024, MDP0000148136, MDP0000148571, MDP0000148686, MDP0000148752, MDP0000148788, MDP0000148814, MDP0000148832, MDP0000149030, MDP0000149064, MDP0000149124, MDP0000149125, MDP0000149154,
MDP0000149325, MDP0000149371, MDP0000149527, MDP0000149565, MDP0000149843, MDP0000150085, MDP0000150191, MDP0000150310, MDP0000150696, MDP0000150764, MDP0000150877, MDP0000150878, MDP0000151351, MDP0000151545, MDP0000151688, MDP0000151952, MDP0000152070, MDP0000152230, MDP0000152232, MDP0000152275, MDP0000152391, MDP0000152448, MDP0000152514, MDP0000152550, MDP0000152790,
MDP0000153068, MDP0000153154, MDP0000153201, MDP0000153621, MDP0000153823, MDP0000153855, MDP0000153987, MDP0000154013, MDP0000154128, MDP0000154438, MDP0000154902, MDP0000154949, MDP0000155387, MDP0000155411, MDP0000155416, MDP0000155544, MDP0000155715, MDP0000156048, MDP0000156145, MDP0000156339, MDP0000156352, MDP0000156362, MDP0000156379, MDP0000156450, MDP0000156530,
MDP0000156569, MDP0000156854, MDP0000156977, MDP0000157003, MDP0000157293, MDP0000157771, MDP0000157974, MDP0000158114, MDP0000158387, MDP0000158445, MDP0000158475, MDP0000158560, MDP0000158584, MDP0000158598, MDP0000158653, MDP0000158667, MDP0000158714, MDP0000158868, MDP0000159044, MDP0000159089, MDP0000159404, MDP0000159423, MDP0000159551, MDP0000160647, MDP0000160674,
MDP0000160757, MDP0000160886, MDP0000161033, MDP0000161086, MDP0000161243, MDP0000161691, MDP0000161719, MDP0000162019, MDP0000162458, MDP0000162502, MDP0000162707, MDP0000162785, MDP0000162834, MDP0000162845, MDP0000162904, MDP0000163236, MDP0000163551, MDP0000163752, MDP0000163771, MDP0000163946, MDP0000164113, MDP0000164177, MDP0000164250, MDP0000164361, MDP0000164415,
MDP0000164430, MDP0000164507, MDP0000164574, MDP0000164582, MDP0000164847, MDP0000164891, MDP0000165017, MDP0000165186, MDP0000165209, MDP0000165222, MDP0000165243, MDP0000165287, MDP0000165602, MDP0000165656, MDP0000165705, MDP0000165740, MDP0000165749, MDP0000165821, MDP0000165833, MDP0000165931, MDP0000165991, MDP0000166028, MDP0000166059, MDP0000166175, MDP0000166578,
MDP0000166721, MDP0000166886, MDP0000167114, MDP0000167227, MDP0000167286, MDP0000167354, MDP0000167387, MDP0000167597, MDP0000167621, MDP0000167866, MDP0000167955, MDP0000167957, MDP0000168175, MDP0000168264, MDP0000168270, MDP0000168516, MDP0000168545, MDP0000168547, MDP0000168665, MDP0000168835, MDP0000168857, MDP0000168919, MDP0000169071, MDP0000169087, MDP0000169093,
MDP0000169102, MDP0000169153, MDP0000169210, MDP0000169245, MDP0000169344, MDP0000169427, MDP0000169603, MDP0000169745, MDP0000169913, MDP0000169915, MDP0000170855, MDP0000171235, MDP0000171602, MDP0000171642, MDP0000171922, MDP0000172095, MDP0000172356, MDP0000172417, MDP0000172471, MDP0000172773, MDP0000172879, MDP0000173050, MDP0000173059, MDP0000173095, MDP0000173235,
MDP0000173300, MDP0000173414, MDP0000173569, MDP0000173679, MDP0000173686, MDP0000173816, MDP0000174080, MDP0000174114, MDP0000174161, MDP0000174412, MDP0000174599, MDP0000174607, MDP0000174643, MDP0000174692, MDP0000174754, MDP0000174825, MDP0000174930, MDP0000174967, MDP0000175022, MDP0000175071, MDP0000175191, MDP0000175426, MDP0000175554, MDP0000175773, MDP0000175950,
MDP0000175965, MDP0000175988, MDP0000175994, MDP0000176073, MDP0000176224, MDP0000176374, MDP0000176484, MDP0000176633, MDP0000176722, MDP0000176798, MDP0000177055, MDP0000177147, MDP0000177248, MDP0000177416, MDP0000177436, MDP0000177497, MDP0000177623, MDP0000177692, MDP0000177725, MDP0000177788, MDP0000177896, MDP0000177911, MDP0000177948, MDP0000178030, MDP0000178059,
MDP0000178251, MDP0000178329, MDP0000178400, MDP0000178426, MDP0000178508, MDP0000178575, MDP0000178655, MDP0000178670, MDP0000178796, MDP0000178931, MDP0000179084, MDP0000179098, MDP0000179107, MDP0000179170, MDP0000179306, MDP0000179728, MDP0000179793, MDP0000179937, MDP0000180409, MDP0000180461, MDP0000180763, MDP0000180879, MDP0000181061, MDP0000181073, MDP0000181167,
MDP0000181339, MDP0000181535, MDP0000181621, MDP0000181717, MDP0000181718, MDP0000181878, MDP0000181915, MDP0000181941, MDP0000182029, MDP0000182402, MDP0000182482, MDP0000182487, MDP0000182615, MDP0000182782, MDP0000183046, MDP0000183050, MDP0000183060, MDP0000183137, MDP0000183334, MDP0000183423, MDP0000183425, MDP0000183588, MDP0000183676, MDP0000183814, MDP0000183948,
MDP0000184143, MDP0000184246, MDP0000184292, MDP0000184518, MDP0000184622, MDP0000184929, MDP0000185178, MDP0000185364, MDP0000185402, MDP0000185457, MDP0000185489, MDP0000185520, MDP0000185769, MDP0000185775, MDP0000185820, MDP0000185846, MDP0000186040, MDP0000186137, MDP0000186558, MDP0000186590, MDP0000186694, MDP0000186775, MDP0000186872, MDP0000187088, MDP0000187117,
MDP0000187166, MDP0000187218, MDP0000187220, MDP0000187318, MDP0000187362, MDP0000187924, MDP0000188133, MDP0000188392, MDP0000188628, MDP0000189095, MDP0000189200, MDP0000189244, MDP0000189484, MDP0000189624, MDP0000189635, MDP0000189681, MDP0000189757, MDP0000190029, MDP0000190265, MDP0000190531, MDP0000190839, MDP0000190899, MDP0000191443, MDP0000191538, MDP0000191568,
MDP0000191727, MDP0000191794, MDP0000191994, MDP0000192080, MDP0000192282, MDP0000192332, MDP0000192591, MDP0000192603, MDP0000192956, MDP0000193050, MDP0000193127, MDP0000193151, MDP0000193300, MDP0000193364, MDP0000193423, MDP0000193489, MDP0000193656, MDP0000193840, MDP0000193902, MDP0000194001, MDP0000194135, MDP0000194270, MDP0000194425, MDP0000194613, MDP0000194814,
MDP0000194847, MDP0000194880, MDP0000194902, MDP0000195008, MDP0000195013, MDP0000195034, MDP0000195035, MDP0000195204, MDP0000195381, MDP0000195576, MDP0000195679, MDP0000195958, MDP0000196358, MDP0000196361, MDP0000196373, MDP0000196574, MDP0000196647, MDP0000196801, MDP0000196881, MDP0000196913, MDP0000196922, MDP0000196937, MDP0000197069, MDP0000197306, MDP0000197459,
MDP0000197472, MDP0000197840, MDP0000197886, MDP0000198026, MDP0000198094, MDP0000198104, MDP0000198406, MDP0000198439, MDP0000198877, MDP0000198880, MDP0000199621, MDP0000200098, MDP0000200232, MDP0000200649, MDP0000200671, MDP0000200674, MDP0000201076, MDP0000201174, MDP0000201220, MDP0000201547, MDP0000201628, MDP0000201709, MDP0000201745, MDP0000201747, MDP0000201859,
MDP0000201891, MDP0000201958, MDP0000201988, MDP0000202137, MDP0000202242, MDP0000202619, MDP0000202656, MDP0000202766, MDP0000202881, MDP0000202936, MDP0000203112, MDP0000203199, MDP0000203214, MDP0000203226, MDP0000203275, MDP0000203294, MDP0000203619, MDP0000203765, MDP0000203779, MDP0000203897, MDP0000203904, MDP0000203939, MDP0000203941, MDP0000204043, MDP0000204289,
MDP0000204530, MDP0000204533, MDP0000204575, MDP0000204850, MDP0000204955, MDP0000205026, MDP0000205030, MDP0000205138, MDP0000205433, MDP0000205572, MDP0000205735, MDP0000205921, MDP0000205962, MDP0000206050, MDP0000206052, MDP0000206102, MDP0000206172, MDP0000206198, MDP0000206373, MDP0000206441, MDP0000206769, MDP0000206820, MDP0000206869, MDP0000206889, MDP0000206990,
MDP0000207157, MDP0000207160, MDP0000207179, MDP0000207314, MDP0000207352, MDP0000207564, MDP0000207633, MDP0000207763, MDP0000207799, MDP0000207828, MDP0000207829, MDP0000207854, MDP0000207863, MDP0000208042, MDP0000208095, MDP0000208171, MDP0000208185, MDP0000208425, MDP0000208469, MDP0000208533, MDP0000208611, MDP0000208822, MDP0000208936, MDP0000209003, MDP0000209022,
MDP0000209195, MDP0000209598, MDP0000209651, MDP0000209660, MDP0000209761, MDP0000209861, MDP0000209897, MDP0000209919, MDP0000209964, MDP0000210007, MDP0000210023, MDP0000210218, MDP0000210334, MDP0000210616, MDP0000210666, MDP0000211216, MDP0000211260, MDP0000211617, MDP0000211727, MDP0000211866, MDP0000211959, MDP0000211991, MDP0000212174, MDP0000212178, MDP0000212313,
MDP0000212365, MDP0000212366, MDP0000212529, MDP0000213015, MDP0000213147, MDP0000213487, MDP0000213540, MDP0000213640, MDP0000213729, MDP0000213812, MDP0000213908, MDP0000213946, MDP0000214069, MDP0000214413, MDP0000214674, MDP0000214838, MDP0000215060, MDP0000215213, MDP0000215219, MDP0000215259, MDP0000215270, MDP0000215279, MDP0000215366, MDP0000215541, MDP0000215583,
MDP0000216159, MDP0000216230, MDP0000216447, MDP0000216502, MDP0000216574, MDP0000216602, MDP0000216636, MDP0000216918, MDP0000217046, MDP0000217401, MDP0000217516, MDP0000217639, MDP0000217799, MDP0000217917, MDP0000218005, MDP0000218141, MDP0000218204, MDP0000218227, MDP0000218248, MDP0000218282, MDP0000218445, MDP0000218503, MDP0000218802, MDP0000218814, MDP0000219007,
MDP0000219273, MDP0000219451, MDP0000219736, MDP0000219924, MDP0000220463, MDP0000220526, MDP0000220675, MDP0000220986, MDP0000221008, MDP0000221054, MDP0000221150, MDP0000221298, MDP0000221588, MDP0000221602, MDP0000221643, MDP0000221675, MDP0000221795, MDP0000221955, MDP0000221956, MDP0000222136, MDP0000222225, MDP0000222238, MDP0000222399, MDP0000222503, MDP0000222590,
MDP0000222620, MDP0000222668, MDP0000222759, MDP0000222924, MDP0000223107, MDP0000223161, MDP0000223172, MDP0000223328, MDP0000223367, MDP0000223440, MDP0000223673, MDP0000224169, MDP0000224808, MDP0000225005, MDP0000225163, MDP0000225179, MDP0000225270, MDP0000225588, MDP0000225718, MDP0000226125, MDP0000226540, MDP0000226700, MDP0000226743, MDP0000226874, MDP0000227346,
MDP0000227381, MDP0000227418, MDP0000227516, MDP0000227527, MDP0000227626, MDP0000227826, MDP0000227932, MDP0000228166, MDP0000228328, MDP0000228494, MDP0000228504, MDP0000228728, MDP0000228755, MDP0000228772, MDP0000228898, MDP0000229149, MDP0000229177, MDP0000229348, MDP0000229414, MDP0000229435, MDP0000229638, MDP0000230023, MDP0000230054, MDP0000230104, MDP0000230402,
MDP0000230688, MDP0000230697, MDP0000230842, MDP0000231032, MDP0000231304, MDP0000231391, MDP0000231435, MDP0000231582, MDP0000231620, MDP0000231982, MDP0000232116, MDP0000232137, MDP0000232195, MDP0000232281, MDP0000232618, MDP0000232743, MDP0000232797, MDP0000232910, MDP0000233037, MDP0000233098, MDP0000233329, MDP0000233454, MDP0000233460, MDP0000233503, MDP0000233575,
MDP0000233691, MDP0000234032, MDP0000234292, MDP0000234336, MDP0000234583, MDP0000234595, MDP0000235119, MDP0000235280, MDP0000235376, MDP0000235782, MDP0000235858, MDP0000235938, MDP0000236154, MDP0000236279, MDP0000236352, MDP0000236355, MDP0000236449, MDP0000237120, MDP0000237124, MDP0000237183, MDP0000237209, MDP0000237580, MDP0000237895, MDP0000238072, MDP0000238099,
MDP0000238122, MDP0000238357, MDP0000238514, MDP0000238515, MDP0000238720, MDP0000238729, MDP0000238779, MDP0000238889, MDP0000238896, MDP0000238976, MDP0000239024, MDP0000239446, MDP0000239503, MDP0000239532, MDP0000239614, MDP0000239686, MDP0000239824, MDP0000239885, MDP0000240101, MDP0000240117, MDP0000240390, MDP0000240418, MDP0000240534, MDP0000240930, MDP0000241063,
MDP0000241070, MDP0000241335, MDP0000241358, MDP0000241462, MDP0000241597, MDP0000241763, MDP0000241771, MDP0000241925, MDP0000241939, MDP0000242236, MDP0000242396, MDP0000242500, MDP0000242635, MDP0000242816, MDP0000243062, MDP0000243097, MDP0000243178, MDP0000243194, MDP0000243197, MDP0000243610, MDP0000243818, MDP0000243965, MDP0000244223, MDP0000244238, MDP0000244253,
MDP0000244258, MDP0000244436, MDP0000244469, MDP0000244555, MDP0000244749, MDP0000244990, MDP0000244993, MDP0000245208, MDP0000245379, MDP0000245390, MDP0000245507, MDP0000245723, MDP0000245817, MDP0000245842, MDP0000246418, MDP0000246491, MDP0000246572, MDP0000246753, MDP0000246934, MDP0000247496, MDP0000247732, MDP0000247941, MDP0000247970, MDP0000248012, MDP0000248140,
MDP0000248272, MDP0000248409, MDP0000248475, MDP0000248531, MDP0000248573, MDP0000248767, MDP0000249192, MDP0000250085, MDP0000250102, MDP0000250118, MDP0000250487, MDP0000250833, MDP0000250951, MDP0000250954, MDP0000251025, MDP0000251099, MDP0000251447, MDP0000251448, MDP0000251551, MDP0000251601, MDP0000251604, MDP0000251909, MDP0000251923, MDP0000251966, MDP0000251992,
MDP0000252006, MDP0000252036, MDP0000252099, MDP0000252100, MDP0000252421, MDP0000252467, MDP0000252895, MDP0000252948, MDP0000252965, MDP0000252970, MDP0000252977, MDP0000253127, MDP0000253144, MDP0000253201, MDP0000253298, MDP0000253305, MDP0000253395, MDP0000253696, MDP0000253781, MDP0000253886, MDP0000253936, MDP0000254096, MDP0000254208, MDP0000254218, MDP0000254335,
MDP0000254384, MDP0000254473, MDP0000254524, MDP0000254571, MDP0000254588, MDP0000254639, MDP0000254790, MDP0000254903, MDP0000254930, MDP0000255005, MDP0000255111, MDP0000255204, MDP0000255385, MDP0000255398, MDP0000255407, MDP0000255415, MDP0000255558, MDP0000255559, MDP0000255676, MDP0000255700, MDP0000255768, MDP0000255781, MDP0000255796, MDP0000255806, MDP0000255821,
MDP0000255931, MDP0000256008, MDP0000256021, MDP0000256052, MDP0000256347, MDP0000256417, MDP0000256496, MDP0000256500, MDP0000257415, MDP0000257522, MDP0000257717, MDP0000258077, MDP0000258524, MDP0000258542, MDP0000258604, MDP0000258660, MDP0000258801, MDP0000258914, MDP0000258943, MDP0000259232, MDP0000259770, MDP0000259940, MDP0000260328, MDP0000260444, MDP0000260519,
MDP0000260531, MDP0000260561, MDP0000260963, MDP0000261239, MDP0000261391, MDP0000261434, MDP0000261507, MDP0000261749, MDP0000261902, MDP0000262019, MDP0000262192, MDP0000262518, MDP0000262602, MDP0000262674, MDP0000262716, MDP0000262811, MDP0000262919, MDP0000263146, MDP0000263180, MDP0000263209, MDP0000263472, MDP0000263618, MDP0000263654, MDP0000263766, MDP0000263981,
MDP0000264258, MDP0000264337, MDP0000264403, MDP0000264686, MDP0000264855, MDP0000264884, MDP0000264982, MDP0000265593, MDP0000265633, MDP0000265752, MDP0000265760, MDP0000265937, MDP0000265989, MDP0000266237, MDP0000266286, MDP0000266314, MDP0000266449, MDP0000266475, MDP0000266531, MDP0000266556, MDP0000266603, MDP0000266661, MDP0000266699, MDP0000266773, MDP0000266790,
MDP0000266817, MDP0000266964, MDP0000267079, MDP0000267129, MDP0000267261, MDP0000267706, MDP0000267827, MDP0000268169, MDP0000268186, MDP0000268229, MDP0000268241, MDP0000268250, MDP0000268316, MDP0000268354, MDP0000268490, MDP0000268494, MDP0000268912, MDP0000268987, MDP0000269052, MDP0000269191, MDP0000269261, MDP0000269370, MDP0000270104, MDP0000270244, MDP0000270339,
MDP0000270427, MDP0000270450, MDP0000270524, MDP0000270534, MDP0000270734, MDP0000270811, MDP0000270874, MDP0000270966, MDP0000271035, MDP0000271048, MDP0000271086, MDP0000271168, MDP0000271363, MDP0000271423, MDP0000271553, MDP0000271573, MDP0000271685, MDP0000271694, MDP0000271756, MDP0000271775, MDP0000271903, MDP0000271964, MDP0000271975, MDP0000272014, MDP0000272106

Regulon: MDP0000168550 targets
